inosine-5'-phosphate biosynthesis I in Chlorella ohadii
Subsystem of Chlorella Ohadii GEM (fayazsoleymani/c_ohadii_GEM), a genome-scale metabolic model of Chlorella ohadii. It holds 4 reactions and 3 genes.
The model file names no subsystems; reactions are grouped by the subsystem or pathway that their identifiers have in BiGG, VMH, KEGG or MetaCyc, so a group may be only a fragment of its pathway.

1. phosphoribosylaminoimidazolecarboxamide formyltransferase;aminoimidazole carboxamide ribonucleotide formyltransferase;AICAR transformylase (AICARTRANSFORM-RXN), EC 2.1.2.3
   5-amino-1-(5-phospho-D-ribosyl)imidazole-4-carboxamide [mitochondrion] + FORMYL-THF-GLU-N [mitochondrion] + 3.28897e-05 prot_KAI7840079.1 [0] → 5-formamido-1-(5-phospho-D-ribosyl)-imidazole-4-carboxamide [mitochondrion] + THF-GLU-N [mitochondrion]
   Genes: KAI7839570.1
   KEGG R04560

2. inosine monophosphate cyclohydrolase;IMP cyclohydrolase (IMPCYCLOHYDROLASE-RXN_r), EC 3.5.4.10
   5-formamido-1-(5-phospho-D-ribosyl)-imidazole-4-carboxamide → H2O + IMP  (mitochondrion)
   Genes: KAI7839570.1
   KEGG R01127

3. 5'-phosphoribosyl-4-(N-succinocarboxamide)-5-aminoimidazole lyase;SAICAR lyase;adenylosuccinate lyase (AICARSYN-RXN), EC 4.3.2.2
   5'-phosphoribosyl-4-(N-succinocarboxamide)-5-aminoimidazole [chloroplast] + 6.91655e-05 prot_KAI7842955.1 [0] → 5-amino-1-(5-phospho-D-ribosyl)imidazole-4-carboxamide [chloroplast] + fumarate [chloroplast]
   Genes: KAI7842282.1
   KEGG R04559

4. phosphoribosylaminoimidazole-succinocarboxamide synthase;phosphoribosylamidoimidazole-succinocarboxamide synthetase (SAICARSYN-RXN), EC 6.3.2.6
   L-aspartate [cytoplasm] + 5-amino-1-(5-phospho-D-ribosyl)imidazole-4-carboxylate [cytoplasm] + ATP [cytoplasm] + 0.000110464 prot_KAI7844455.1 [0] → phosphate [cytoplasm] + H+ [cytoplasm] + ADP [cytoplasm] + 5'-phosphoribosyl-4-(N-succinocarboxamide)-5-aminoimidazole [cytoplasm]
   Genes: KAI7837262.1
   KEGG R04591

Genes: KAI7839570.1, KAI7842282.1, KAI7837262.1